Protein lipoylation via endogenous pathway in Metarhizium robertsii ARSEF 23

Class: Protein modification. Proteins placed by automatic annotation (unreviewed entries).

Sub-pathway: protein N(6)-(lipoyl)lysine from octanoyl-[acyl-carrier-protein]
Step 2 of 2: lipoyl synthase (EC 2.8.1.8). Genes: MAA_09051 (E9F9V2)
  [[Fe-S] cluster scaffold protein carrying a second [4Fe-4S](2+) cluster] + N(6)-octanoyl-L-lysyl-[protein] + 2 oxidized [2Fe-2S]-[ferredoxin] + 2 S-adenosyl-L-methionine + 4 H(+) = [[Fe-S] cluster scaffold protein] + N(6)-[(R)-dihydrolipoyl]-L-lysyl-[protein] + 4 Fe(3+) + 2 hydrogen sulfide + 2 5'-deoxyadenosine + 2 L-methionine + 2 reduced [2Fe-2S]-[ferredoxin] [RHEA:16585]

Not placed at a step:
Other members. Genes: MAA_00858 (E9EJ98)
